L-valine biosynthesis in Polynucleobacter duraquae

Class: Amino-acid biosynthesis. Proteins placed by automatic annotation (unreviewed entries).

Sub-pathway: L-valine from pyruvate
Step 1 of 4: acetolactate synthase (EC 2.2.1.6). Genes: CL55_00007430 (A0A0E3ZJF3), CL55_00007420 (A0A0E3ZKW8)
  2 pyruvate + H(+) = (2S)-2-acetolactate + CO2 [RHEA:25249]
Step 2 of 4: ketol-acid reductoisomerase (NADP(+)) (EC 1.1.1.86); ketol-acid reductoisomerase [NAD(P)(+)] (EC 1.1.1.383). Genes: ilvC (CL55_00007440, A0A0E3ZLA7)
  (2R)-2,3-dihydroxy-3-methylbutanoate + NADP(+) = (2S)-2-acetolactate + NADPH + H(+) [RHEA:22068]
  (2R,3R)-2,3-dihydroxy-3-methylpentanoate + NADP(+) = (S)-2-ethyl-2-hydroxy-3-oxobutanoate + NADPH + H(+) [RHEA:13493]
Step 3 of 4: dihydroxy-acid dehydratase (EC 4.2.1.9). Genes: ilvD (CL55_00005910, A0A0E3V035)
  (2R,3R)-2,3-dihydroxy-3-methylpentanoate = (S)-3-methyl-2-oxopentanoate + H2O [RHEA:27694]
  (2R)-2,3-dihydroxy-3-methylbutanoate = 3-methyl-2-oxobutanoate + H2O [RHEA:24809]
Step 4 of 4: branched-chain-amino-acid transaminase (EC 2.6.1.42). Genes: ilvE (CL55_00018000, A0A0E3V282)
  L-isoleucine + 2-oxoglutarate = (S)-3-methyl-2-oxopentanoate + L-glutamate [RHEA:24801]
  L-leucine + 2-oxoglutarate = 4-methyl-2-oxopentanoate + L-glutamate [RHEA:18321]
  L-valine + 2-oxoglutarate = 3-methyl-2-oxobutanoate + L-glutamate [RHEA:24813]
